Other Amino Acid Metabolism in Methylobacterium aquaticum MA 22A
Subsystem of EMBL GEMs Methylobacterium aquaticum MA 22A, a genome-scale metabolic model of Methylobacterium aquaticum MA 22A. It holds 3 reactions and 6 genes.
The model file names no subsystems; reactions are grouped by the subsystem or pathway that their identifiers have in BiGG, VMH, KEGG or MetaCyc, so a group may be only a fragment of its pathway.

- Choline + NAD+ -> Betaine aldehyde + H+ + NADH in the cytosol. Choline dehydrogenase (EC 1.1.1.1), encoded by WP_060846232.1 or WP_060847278.1 or WP_060850118.1 or WP_060850773.1.
- D-Alanine + H2O + O2 -> Hydrogen peroxide + Ammonium + Pyruvate in the cytosol. D amino acid oxidase (EC 1.4.3.3), encoded by WP_060846733.1.
- L-Alanine + Reduced glutathione -> Cys-Gly + 5 L Glutamyl L alanine in the cytosol. G glutamyltransferase (EC 2.3.2.2), encoded by WP_082742554.1.

Genes: WP_060846232.1, WP_060847278.1, WP_060850118.1, WP_060850773.1, WP_060846733.1, WP_082742554.1